MapMan bin: Protein translocation > endoplasmic reticulum > co-translational insertion system > SRP (signal recognition particle) receptor complex > component SR-alpha
Species: Vaccinium macrocarpon
Database: MapMan bin assignment (PLAZA 5.0)
Identifier: 23.3.1.2.1
Parent bin: Protein translocation > endoplasmic reticulum > co-translational insertion system > SRP (signal recognition particle) receptor complex

Genes assigned to this bin (3):
- vmacro05439
- vmacro16797
- vmacro22593
